Glycolate biosynthesis in Pseudoduganella ginsengisoli

Class: Organic acid metabolism. Proteins placed by automatic annotation (unreviewed entries).

Sub-pathway: glycolate from 2-phosphoglycolate
Step 1 of 1: phosphoglycolate phosphatase (EC 3.1.3.18). Genes: GM668_28985 (A0A6L6Q9G4)
  2-phosphoglycolate + H2O = glycolate + phosphate [RHEA:14369]
